Organism: Streptomonospora litoralis M2, genome GCF_004323735.1 (Actinomycetota); 33 of 33 orthologous groups of one pathway present.

- RplA, Ribosomal protein L1 (COG0081): EKD16_RS20595 (WP_131100509.1, 233 aa)
- RplB, Ribosomal protein L2 (COG0090): EKD16_RS20520 (WP_131100466.1, 277 aa)
- RplC, Ribosomal protein L3 (COG0087): EKD16_RS20535 (WP_131100475.1, 216 aa)
- RplD, Ribosomal protein L4 (COG0088): EKD16_RS20530 (WP_131100472.1, 226 aa)
- RplE, Ribosomal protein L5 (COG0094): EKD16_RS20475 (WP_131100442.1, 191 aa)
- RplF, Ribosomal protein L6P/L9E (COG0097): EKD16_RS20460 (WP_131100436.1, 179 aa)
- RplI, Ribosomal protein L9 (COG0359): EKD16_RS24330 (WP_131101773.1, 148 aa)
- RplJ, Ribosomal protein L10 (COG0244): EKD16_RS20585 (WP_131100502.1, 177 aa)
- RplK, Ribosomal protein L11 (COG0080): EKD16_RS20600 (WP_131100512.1, 142 aa)
- RplL, Ribosomal protein L7/L12 (COG0222): EKD16_RS20580 (WP_131100499.1, 129 aa)
- RplM, Ribosomal protein L13 (COG0102): EKD16_RS20375 (WP_131100390.1, 149 aa)
- RplN, Ribosomal protein L14 (COG0093): EKD16_RS20485 (WP_131100448.1, 122 aa)
- RplO, Ribosomal protein L15 (COG0200): EKD16_RS20440 (WP_131100423.1, 154 aa)
- RplP, Ribosomal protein L16/L10AE (COG0197): EKD16_RS20500 (WP_131100456.1, 138 aa)
- RplQ, Ribosomal protein L17 (COG0203): EKD16_RS20390 (WP_131100399.1, 183 aa)
- RplR, Ribosomal protein L18 (COG0256): EKD16_RS20455 (WP_131100433.1, 128 aa)
- RplS, Ribosomal protein L19 (COG0335): EKD16_RS19095 (WP_131099738.1, 114 aa)
- RplT, Ribosomal protein L20 (COG0292): EKD16_RS16230 (WP_131099158.1, 127 aa)
- RplU, Ribosomal protein L21 (COG0261): EKD16_RS17445 (WP_131099358.1, 106 aa)
- RplV, Ribosomal protein L22 (COG0091): EKD16_RS20510 (WP_131102825.1, 125 aa)
- RplW, Ribosomal protein L23 (COG0089): EKD16_RS20525 (WP_131100469.1, 96 aa)
- RplX, Ribosomal protein L24 (COG0198): EKD16_RS20480 (WP_131100445.1, 101 aa)
- RplY, Ribosomal protein L25 (general stress protein Ctc) (COG1825): EKD16_RS19870 (WP_131100146.1, 225 aa)
- RpmA, Ribosomal protein L27 (COG0211): EKD16_RS17440 (WP_131099357.1, 90 aa)
- RpmB, Ribosomal protein L28 (COG0227): EKD16_RS19210 (WP_131099801.1, 61 aa)
- RpmC, Ribosomal protein L29 (COG0255): EKD16_RS20495 (WP_131100453.1, 84 aa)
- RpmD, Ribosomal protein L30/L7E (COG1841): EKD16_RS20445 (WP_131100426.1, 62 aa)
- RpmE, Ribosomal protein L31 (COG0254): EKD16_RS05075 (WP_131097327.1, 72 aa)
- RpmF, Ribosomal protein L32 (COG0333): EKD16_RS19185 (WP_131099789.1, 58 aa)
- RpmG, Ribosomal protein L33 (COG0267): EKD16_RS20650 (WP_040274966.1, 54 aa)
- RpmH, Ribosomal protein L34 (COG0230): EKD16_RS24470 (WP_131101828.1, 47 aa)
- RpmI, Ribosomal protein L35 (COG0291): EKD16_RS16235 (WP_131099159.1, 63 aa)
- RpmJ, Ribosomal protein L36 (COG0257): EKD16_RS20410 (WP_040274893.1, 37 aa)

Pathway or system: Ribosome 50S subunit.
